Protein lipoylation via exogenous pathway in Blastopirellula retiformator

Class: Protein modification. Proteins placed by automatic annotation (unreviewed entries).

Other members. Genes: lplA (Enr8_24250, A0A5C5V3M2)
